Organism: Geomonas terrae. Proteins placed by automatic annotation (unreviewed entries).

Sub-pathway: UDP from UMP (UMPK route)
Step 1 of 1: UMP kinase (EC 2.7.4.22). Genes: pyrH (E4633_15255, A0A4S1CE18)
  UMP + ATP = UDP + ADP [RHEA:24400]

Sub-pathway: CTP from UDP
Step 2 of 2: CTP synthase (glutamine hydrolyzing) (EC 6.3.4.2). Genes: pyrG (E4633_16545, A0A4S1CBB4)
  UTP + L-glutamine + ATP + H2O = CTP + L-glutamate + ADP + phosphate + 2 H(+) [RHEA:26426]
  UTP + NH4(+) + ATP = CTP + ADP + phosphate + 2 H(+) [RHEA:16597]
  L-glutamine + H2O = L-glutamate + NH4(+) [RHEA:15889]

Pathway: CTP biosynthesis via de novo pathway (pyrimidine metabolism) in Geomonas terrae.
